# Propanoate metabolism - Candidatus Nitronauta litoralis
KEGG pathway nli00640
Organism: Candidatus Nitronauta litoralis (Prokaryotes > Bacteria > Nitrospinota > Nitronauta)
Derived from the reference map by orthology, which does not show that the pathway is active here.
Class: Metabolism > Carbohydrate metabolism

[Reactions]
  Propanoyl-CoA <=> Propionyladenylate. Propionyladenylate + CoA <=> AMP + Propanoyl-CoA (R00926, EC 6.2.1.1). Catalysed by acetyl-CoA synthetase: acs (G3M70_15850).
  Propionyladenylate <=> Propanoate. ATP + Propanoate <=> Diphosphate + Propionyladenylate (R01354, EC 6.2.1.1). Catalysed by acetyl-CoA synthetase: acs.
  Propanoate <=> Propanoyl-CoA. ATP + Propanoate + CoA <=> ADP + Orthophosphate + Propanoyl-CoA (R00920, EC 6.2.1.13). Catalysed by acetate---CoA ligase (ADP-forming): G3M70_06745.
  Propanoyl-CoA => 2-Oxobutanoate. 2 Oxidized ferredoxin + 2-Oxobutanoate + CoA <=> 2 Reduced ferredoxin + Propanoyl-CoA + CO2 + 2 H+ (R01199, EC 1.2.7.1). Catalysed by pyruvate ferredoxin oxidoreductase alpha subunit: G3M70_06755, G3M70_07775, G3M70_13170; pyruvate ferredoxin oxidoreductase beta subunit: G3M70_06750, G3M70_07780, G3M70_13165; pyruvate ferredoxin oxidoreductase delta subunit: G3M70_07790; pyruvate ferredoxin oxidoreductase gamma subunit: G3M70_06760, G3M70_07785, G3M70_13160.
  Enzyme N6-(dihydrolipoyl)lysine => Enzyme N6-(lipoyl)lysine. Enzyme N6-(dihydrolipoyl)lysine + NAD+ <=> Enzyme N6-(lipoyl)lysine + NADH + H+ (R07618, EC 1.8.1.4). Catalysed by dihydrolipoyl dehydrogenase: lpdA (G3M70_15785), G3M70_16790.
  Acetyl-CoA => Malonyl-CoA. ATP + Acetyl-CoA + HCO3- <=> ADP + Orthophosphate + Malonyl-CoA (R00742, EC 6.4.1.2). Catalysed by acetyl-CoA carboxylase carboxyl transferase subunit alpha: G3M70_01315; acetyl-CoA carboxylase carboxyl transferase subunit beta: G3M70_15215.
  Succinate <=> Succinyl-CoA. ATP + Succinate + CoA <=> ADP + Orthophosphate + Succinyl-CoA (R00405, EC 6.2.1.5). Catalysed by succinyl-CoA synthetase alpha subunit: sucD (G3M70_13190); succinyl-CoA synthetase beta subunit: sucC (G3M70_13195).

[Compounds on the reference map, across all species]
Acetyl-CoA; Succinate; Thiamin diphosphate; Malonyl-CoA; Succinyl-CoA; beta-Alanine; Propanoyl-CoA; 2-Oxobutanoate; Glycerone phosphate; Propanoate; (S)-Lactate; 3-Oxopropanoate; (S)-Lactaldehyde; Propanal; Acrylic acid; Methylglyoxal; Propane-1,2-diol; (S)-Methylmalonyl-CoA; Propynoate; Lactoyl-CoA; Propenoyl-CoA; 3-Hydroxypropanoate; (R)-Methylmalonyl-CoA; Methylmalonate; 2-Methylcitrate; beta-Alanyl-CoA; Propanoyl phosphate; (Z)-But-2-ene-1,2,3-tricarboxylate; (2S,3R)-3-Hydroxybutane-1,2,3-tricarboxylate; Hydroxyacetone; 3-Hydroxypropionyl-CoA; Propane-1-ol; Propionyladenylate; 2-Hydroxybutanoic acid; 3-Oxopropionyl-CoA; (S)-Methylmalonate semialdehyde; Enzyme N6-(lipoyl)lysine; Enzyme N6-(dihydrolipoyl)lysine; 2-(alpha-Hydroxypropyl)thiamine diphosphate; Enzyme N6-(S-propyldihydrolipoyl)lysine; 2-Methyl-trans-aconitate

[Related pathways]
  Glycolysis / Gluconeogenesis; Citrate cycle (TCA cycle); Glycine, serine and threonine metabolism; Cysteine and methionine metabolism; Valine, leucine and isoleucine degradation; beta-Alanine metabolism; Pyruvate metabolism; C5-Branched dibasic acid metabolism; Pantothenate and CoA biosynthesis
